AMP biosynthesis via salvage pathway in Colius striatus

Class: Purine metabolism. Proteins placed by automatic annotation (unreviewed entries).

Sub-pathway: AMP from adenine
Step 1 of 1: adenine phosphoribosyltransferase (EC 2.4.2.7). Genes: N325_10646 (A0A091JUN1)
  AMP + diphosphate = 5-phospho-alpha-D-ribose 1-diphosphate + adenine [RHEA:16609]
